CUL1: predicted functional interactions
Reactome functional interaction network. Organism: Homo sapiens.

CUL1 has a predicted functional interaction (classifier score) with C1QBP (0.90), CAND2 (0.97), CDC25A (0.89), CDC34 (0.93), CDK3 (0.89), CDK4 (0.89), CDK9 (0.89), CHEK1 (0.91), CUL2 (0.95), CUL3 (0.97), CUL4A (0.94), CUL5 (0.91), CUL7 (0.95), DAB2IP (0.89), DCUN1D2 (0.93), DDB1 (0.93), DHX15 (0.90), DOCK1 (0.90), FAF1 (0.91), FBXO45 (0.94), HDAC6 (0.89), MCL1 (0.91), MED6 (0.89), NEDD4 (0.89), NSFL1C (0.89), PPP6C (0.92), RACK1 (0.89), RNF113A (0.89), RNF7 (0.92), RPS3 (0.89), UBE2G1 (0.89), VCP (0.93), WIPF1 (0.94), WWP2 (0.89).